EMBL GEMs Streptococcus porci DSM 23759: Transport, Inner Membrane
Organism: Streptococcus porci DSM 23759
59 reactions and 22 genes.
The model file names no subsystems; reactions are grouped by the subsystem or pathway that their identifiers have in BiGG, VMH, KEGG or MetaCyc, so a group may be only a fragment of its pathway.

reaction | equation | compartment | EC | gene rule | PMID
12DGR120tipp: 1,2 diacylglycerol transport via flipping (periplasm to cytoplasm, n-C12:0) | 1,2-Diacyl-sn-glycerol (didodecanoyl, n-C12:0) [periplasm] → 1,2-Diacyl-sn-glycerol (didodecanoyl, n-C12:0) [cytosol] | several | - | - | -
12DGR140tipp: 1,2 diacylglycerol transport via flipping (periplasm to cytoplasm, n-C14:0) | 1,2-Diacyl-sn-glycerol (ditetradecanoyl, n-C14:0) [periplasm] → 1,2-Diacyl-sn-glycerol (ditetradecanoyl, n-C14:0) [cytosol] | several | - | - | -
12DGR180tipp: 1,2 diacylglycerol transport via flipping (periplasm to cytoplasm, n-C18:0) | 1,2-Diacyl-sn-glycerol (dioctadecanoyl, n-C18:0) [periplasm] → 1,2-Diacyl-sn-glycerol (dioctadecanoyl, n-C18:0) [cytosol] | several | - | - | -
12DGR181tipp: 1,2 diacylglycerol transport via flipping (periplasm to cytoplasm, n-C18:1) | 1,2-Diacyl-sn-glycerol (dioctadec-11-enoyl, n-C18:1) [periplasm] → 1,2-Diacyl-sn-glycerol (dioctadec-11-enoyl, n-C18:1) [cytosol] | several | - | - | -
2AGPA160tipp: 2-Acyl-sn-glycero-3-phosphatidate (n-C16:0) transporter via facilitated diffusion (periplasm) | 2-hexadecanoyl-sn-glycerol 3-phosphate [periplasm] → 2-hexadecanoyl-sn-glycerol 3-phosphate [cytosol] | several | - | - | -
2AGPA161tipp: 2-Acyl-sn-glycero-3-phosphatidate (n-C16:1) transporter via facilitated diffusion (periplasm) | 2-hexadec-9-enoyl-sn-glycerol 3-phosphate [periplasm] → 2-hexadec-9-enoyl-sn-glycerol 3-phosphate [cytosol] | several | - | - | -
2AGPE120tipp: 2-Acyl-sn-glycero-3-phosphoethanolamine (n-C12:0) transporter via facilitated diffusion (periplasm) | 2-Acyl-sn-glycero-3-phosphoethanolamine (n-C12:0) [periplasm] → 2-Acyl-sn-glycero-3-phosphoethanolamine (n-C12:0) [cytosol] | several | - | - | -
2AGPE140tipp: 2-Acyl-sn-glycero-3-phosphoethanolamine (n-C14:0) transporter via facilitated diffusion (periplasm) | 2-Acyl-sn-glycero-3-phosphoethanolamine (n-C14:0) [periplasm] → 2-Acyl-sn-glycero-3-phosphoethanolamine (n-C14:0) [cytosol] | several | - | - | -
2AGPE141tipp: 2-Acyl-sn-glycero-3-phosphoethanolamine (n-C14:1) transporter via facilitated diffusion (periplasm) | 2-Acyl-sn-glycero-3-phosphoethanolamine (n-C14:1) [periplasm] → 2-Acyl-sn-glycero-3-phosphoethanolamine (n-C14:1) [cytosol] | several | - | - | -
2AGPE160tipp: 2-Acyl-sn-glycero-3-phosphoethanolamine (n-C16:0) transporter via facilitated diffusion (periplasm) | 2-Acyl-sn-glycero-3-phosphoethanolamine (n-C16:0) [periplasm] → 2-Acyl-sn-glycero-3-phosphoethanolamine (n-C16:0) [cytosol] | several | - | - | -
2AGPE181tipp: 2-Acyl-sn-glycero-3-phosphoethanolamine (n-C18:1) transporter via facilitated diffusion (periplasm) | 2-Acyl-sn-glycero-3-phosphoethanolamine (n-C18:1) [periplasm] → 2-Acyl-sn-glycero-3-phosphoethanolamine (n-C18:1) [cytosol] | several | - | - | -
2AGPG140tipp: 2-Acyl-sn-glycero-3-phosphoglycerol (n-C14:0) transporter via facilitated diffusion (periplasm) | 2-Acyl-sn-glycero-3-phosphoglycerol (n-C14:0) [periplasm] → 2-Acyl-sn-glycero-3-phosphoglycerol (n-C14:0) [cytosol] | several | - | - | -
2AGPG160tipp: 2-Acyl-sn-glycero-3-phosphoglycerol (n-C16:0) transporter via facilitated diffusion (periplasm) | 2-Acyl-sn-glycero-3-phosphoglycerol (n-C16:0) [periplasm] → 2-Acyl-sn-glycero-3-phosphoglycerol (n-C16:0) [cytosol] | several | - | - | -
2AGPG180tipp: 2-Acyl-sn-glycero-3-phosphoglycerol (n-C18:0) transporter via facilitated diffusion (periplasm) | 2-Acyl-sn-glycero-3-phosphoglycerol (n-C18:0) [periplasm] → 2-Acyl-sn-glycero-3-phosphoglycerol (n-C18:0) [cytosol] | several | - | - | -
2AGPG181tipp: 2-Acyl-sn-glycero-3-phosphoglycerol (n-C18:1) transporter via facilitated diffusion (periplasm) | 2-Acyl-sn-glycero-3-phosphoglycerol (n-C18:1) [periplasm] → 2-Acyl-sn-glycero-3-phosphoglycerol (n-C18:1) [cytosol] | several | - | - | -
4HBALDt2pp: 4-hydroxybenzoaldehyde transport in via proton symport  (periplasm) | H+ [periplasm] + 4-Hydroxybenzaldehyde [periplasm] → H+ [cytosol] + 4-Hydroxybenzaldehyde [cytosol] | several | - | - | -
4HOXPACt2pp: 4 hydroxyphenylacetate transport in via proton symport periplasm | H+ [periplasm] + 4-Hydroxyphenylacetate [periplasm] → H+ [cytosol] + 4-Hydroxyphenylacetate [cytosol] | several | - | WP_027973370.1 | -
ADEt2rpp: Adenine transport via proton symport (reversible) (periplasm) | Adenine [periplasm] + H+ [periplasm] ⇌ Adenine [cytosol] + H+ [cytosol] | several | - | WP_027973888.1 | -
ADNt2pp: Adenosine transport in via proton symport (periplasm) | Adenosine [periplasm] + H+ [periplasm] ⇌ Adenosine [cytosol] + H+ [cytosol] | several | - | - | -
ASCBptspp: L-ascorbate transport via PEP:Pyr PTS (periplasm) | Phosphoenolpyruvate [cytosol] + L-Ascorbate [periplasm] → L-ascorbate-6-phosphate [cytosol] + Pyruvate [cytosol] | several | - | - | -
PYRt2rpp: Pyruvate reversible transport via proton symport (periplasm) | H+ [periplasm] + Pyruvate [periplasm] ⇌ H+ [cytosol] + Pyruvate [cytosol] | several | - | - | -
BZALt2pp: Benzaldehyde transport in via proton symport (periplasm) | H+ [periplasm] + Benzaldehyde [periplasm] → H+ [cytosol] + Benzaldehyde [cytosol] | several | - | - | -
CELBpts: Cellobiose transport via PEPPyr PTS | Phosphoenolpyruvate [cytosol] + Cellobiose [extracellular space] → Pyruvate [cytosol] + 6pgg c [cytosol] | several | - | (WP_027973255.1 and WP_027973256.1 and WP_027974369.1) or (WP_012027953.1 and WP_014638781.1 and WP_027973255.1 and WP_027973256.1 and WP_027974369.1) | -
CITt_kt: CITt kt | Citrate [periplasm] + H+ [periplasm] → Citrate [cytosol] + H+ [cytosol] | several | - | WP_027973022.1 | -
CRNt2rpp: L-carnitine outward transport (H+ antiport) | L-Carnitine [periplasm] + H+ [periplasm] ⇌ L-Carnitine [cytosol] + H+ [cytosol] | several | - | - | -
CYSabcpp: L-cysteine uptake via ABC system (periplasm) | ATP [cytosol] + H2O [cytosol] + L-Cysteine [periplasm] → ADP [cytosol] + L-Cysteine [cytosol] + H+ [cytosol] + Phosphate [cytosol] | several | 3.6.3.21 | WP_027973397.1 and WP_027974326.1 and WP_027974375.1 | -
CYTDt2pp: Cytidine transport in via proton symport (periplasm) | Cytidine [periplasm] + H+ [periplasm] ⇌ Cytidine [cytosol] + H+ [cytosol] | several | - | - | -
DARBt3ipp: D-arabinose transport via proton antiport (periplasm) | H+ [periplasm] + D Arabinose [cytosol] → H+ [cytosol] + D Arabinose [periplasm] | several | - | WP_027973078.1 | -
FALDtpp: Formaldehyde transport via diffusion (periplasm) | Formaldehyde [periplasm] ⇌ Formaldehyde [cytosol] | several | - | none (spontaneous) | -
FEENTER2tpp: Enterochelin transport2 via ABC system periplasm | ATP [cytosol] + Enterochelin [cytosol] + H2O [cytosol] → ADP [cytosol] + H+ [cytosol] + Phosphate [cytosol] + Enterochelin [periplasm] | several | - | WP_027973921.1 | -
G3PGabcpp: Sn-glycerol-3-phosphoglycerol transport via ABC system (periplasm) | ATP [cytosol] + H2O [cytosol] + Glycerophosphoglycerol [periplasm] → ADP [cytosol] + Glycerophosphoglycerol [cytosol] + H+ [cytosol] + Phosphate [cytosol] | several | - | - | -
H2Otpp: H2O transport via diffusion (periplasm) | H2O [periplasm] ⇌ H2O [cytosol] | several | - | none (spontaneous) | -
ICITt_kt: ICITt kt | H+ [periplasm] + Isocitrate [periplasm] ⇌ H+ [cytosol] + Isocitrate [cytosol] | several | - | WP_027973022.1 | -
MMETt2pp: S-methylmethionine permease (periplasm) | H+ [periplasm] + S-Methyl-L-methionine [periplasm] → H+ [cytosol] + S-Methyl-L-methionine [cytosol] | several | - | WP_027973414.1 | -
PA120abcpp: Phosphatidate transport via ABC system (n-C12:0, periplasm) | ATP [cytosol] + H2O [cytosol] + 1,2-didodecanoyl-sn-glycerol 3-phosphate [cytosol] → ADP [cytosol] + H+ [cytosol] + Phosphate [cytosol] + 1,2-didodecanoyl-sn-glycerol 3-phosphate [periplasm] | several | - | WP_027973124.1 or WP_027973358.1 or WP_083959894.1 | -
PA140abcpp: Phosphatidate transport via ABC system (n-C14:0, periplasm) | ATP [cytosol] + H2O [cytosol] + 1,2-ditetradecanoyl-sn-glycerol 3-phosphate [cytosol] → ADP [cytosol] + H+ [cytosol] + Phosphate [cytosol] + 1,2-ditetradecanoyl-sn-glycerol 3-phosphate [periplasm] | several | - | WP_027973124.1 or WP_027973358.1 or WP_083959894.1 | -
PA160abcpp: Phosphatidate transport via ABC system (n-C16:0, periplasm) | ATP [cytosol] + H2O [cytosol] + 1,2-dihexadecanoyl-sn-glycerol 3-phosphate [cytosol] → ADP [cytosol] + H+ [cytosol] + Phosphate [cytosol] + 1,2-dihexadecanoyl-sn-glycerol 3-phosphate [periplasm] | several | - | WP_027973124.1 or WP_027973358.1 or WP_083959894.1 | -
PA161abcpp: Phosphatidate transport via ABC system (n-C16:1, periplasm) | ATP [cytosol] + H2O [cytosol] + 1,2-dihexadec-9-enoyl-sn-glycerol 3-phosphate [cytosol] → ADP [cytosol] + H+ [cytosol] + Phosphate [cytosol] + 1,2-dihexadec-9-enoyl-sn-glycerol 3-phosphate [periplasm] | several | - | WP_027973124.1 or WP_027973358.1 or WP_083959894.1 | -
PA180abcpp: Phosphatidate transport via ABC system (n-C18:0, periplasm) | ATP [cytosol] + H2O [cytosol] + 1,2-dioctadecanoyl-sn-glycerol 3-phosphate [cytosol] → ADP [cytosol] + H+ [cytosol] + Phosphate [cytosol] + 1,2-dioctadecanoyl-sn-glycerol 3-phosphate [periplasm] | several | - | WP_027973124.1 or WP_027973358.1 or WP_083959894.1 | -
PA181abcpp: Phosphatidate transport via ABC system (n-C18:1, periplasm) | ATP [cytosol] + H2O [cytosol] + 1,2-dioctadec-11-enoyl-sn-glycerol 3-phosphate [cytosol] → ADP [cytosol] + H+ [cytosol] + Phosphate [cytosol] + 1,2-dioctadec-11-enoyl-sn-glycerol 3-phosphate [periplasm] | several | - | WP_027973124.1 or WP_027973358.1 or WP_083959894.1 | -
PE120abcpp: Phosphatidylethanolamine transport via ABC system (n-C12:0, periplasm) | ATP [cytosol] + H2O [cytosol] + Phosphatidylethanolamine (didodecanoyl, n-C12:0) [cytosol] → ADP [cytosol] + H+ [cytosol] + Phosphate [cytosol] + Phosphatidylethanolamine (didodecanoyl, n-C12:0) [periplasm] | several | - | WP_027973123.1 or WP_027973124.1 or WP_027973358.1 or WP_083959894.1 | -
PE140abcpp: Phosphatidylethanolamine transport via ABC system (n-C14:0, periplasm) | ATP [cytosol] + H2O [cytosol] + Phosphatidylethanolamine (ditetradecanoyl, n-C14:0) [cytosol] → ADP [cytosol] + H+ [cytosol] + Phosphate [cytosol] + Phosphatidylethanolamine (ditetradecanoyl, n-C14:0) [periplasm] | several | - | WP_027973124.1 or WP_027973358.1 or WP_083959894.1 | -
PE141abcpp: Phosphatidylethanolamine transport via ABC system (n-C14:1, periplasm) | ATP [cytosol] + H2O [cytosol] + Phosphatidylethanolamine (ditetradec-7-enoyl, n-C14:1) [cytosol] → ADP [cytosol] + H+ [cytosol] + Phosphate [cytosol] + Phosphatidylethanolamine (ditetradec-7-enoyl, n-C14:1) [periplasm] | several | - | WP_027973124.1 or WP_027973358.1 or WP_083959894.1 | -
PE160abcpp: Phosphatidylethanolamine transport via ABC system (n-C16:0, periplasm) | ATP [cytosol] + H2O [cytosol] + Phosphatidylethanolamine (dihexadecanoyl, n-C16:0) [cytosol] → ADP [cytosol] + H+ [cytosol] + Phosphate [cytosol] + Phosphatidylethanolamine (dihexadecanoyl, n-C16:0) [periplasm] | several | - | WP_027973123.1 or WP_027973124.1 or WP_027973358.1 or WP_083959894.1 | -
PE180abcpp: Phosphatidylethanolamine transport via ABC system (n-C18:0, periplasm) | ATP [cytosol] + H2O [cytosol] + Phosphatidylethanolamine (dioctadecanoyl, n-C18:0) [cytosol] → ADP [cytosol] + H+ [cytosol] + Phosphate [cytosol] + Phosphatidylethanolamine (dioctadecanoyl, n-C18:0) [periplasm] | several | - | WP_027973123.1 or WP_027973124.1 or WP_027973358.1 or WP_083959894.1 | -
PE181abcpp: Phosphatidylethanolamine transport via ABC system (n-C18:1, periplasm) | ATP [cytosol] + H2O [cytosol] + Phosphatidylethanolamine (dioctadec-11-enoyl, n-C18:1) [cytosol] → ADP [cytosol] + H+ [cytosol] + Phosphate [cytosol] + Phosphatidylethanolamine (dioctadec-11-enoyl, n-C18:1) [periplasm] | several | - | WP_027973123.1 or WP_027973124.1 or WP_027973358.1 or WP_083959894.1 | -
PGP120abcpp: Phosphatidylglycerophosphate transport via ABC system (n-C12:0, periplasm) | ATP [cytosol] + H2O [cytosol] + Phosphatidylglycerophosphate (didodecanoyl, n-C12:0) [cytosol] → ADP [cytosol] + H+ [cytosol] + Phosphate [cytosol] + Phosphatidylglycerophosphate (didodecanoyl, n-C12:0) [periplasm] | several | - | WP_027973123.1 or WP_027973124.1 or WP_027973358.1 or WP_083959894.1 | -
PGP140abcpp: Phosphatidylglycerophosphate transport via ABC system (n-C14:0, periplasm) | ATP [cytosol] + H2O [cytosol] + Phosphatidylglycerophosphate (ditetradecanoyl, n-C14:0) [cytosol] → ADP [cytosol] + H+ [cytosol] + Phosphate [cytosol] + Phosphatidylglycerophosphate (ditetradecanoyl, n-C14:0) [periplasm] | several | - | WP_027973124.1 or WP_027973358.1 or WP_083959894.1 | -
PGP160abcpp: Phosphatidylglycerophosphate transport via ABC system (n-C16:0, periplasm) | ATP [cytosol] + H2O [cytosol] + Phosphatidylglycerophosphate (dihexadecanoyl, n-C16:0) [cytosol] → ADP [cytosol] + H+ [cytosol] + Phosphate [cytosol] + Phosphatidylglycerophosphate (dihexadecanoyl, n-C16:0) [periplasm] | several | - | WP_027973123.1 or WP_027973124.1 or WP_027973358.1 or WP_083959894.1 | -
PGP180abcpp: Phosphatidylglycerophosphate transport via ABC system (n-C18:0, periplasm) | ATP [cytosol] + H2O [cytosol] + Phosphatidylglycerophosphate (dioctadecanoyl, n-C18:0) [cytosol] → ADP [cytosol] + H+ [cytosol] + Phosphate [cytosol] + Phosphatidylglycerophosphate (dioctadecanoyl, n-C18:0) [periplasm] | several | - | WP_027973123.1 or WP_027973124.1 or WP_027973358.1 or WP_083959894.1 | -
PGP181abcpp: Phosphatidylglycerophosphate transport via ABC system (n-C18:1, periplasm) | ATP [cytosol] + H2O [cytosol] + Phosphatidylglycerophosphate (dioctadec-11-enoyl, n-C18:1) [cytosol] → ADP [cytosol] + H+ [cytosol] + Phosphate [cytosol] + Phosphatidylglycerophosphate (dioctadec-11-enoyl, n-C18:1) [periplasm] | several | - | WP_027973123.1 or WP_027973124.1 or WP_027973358.1 or WP_083959894.1 | -
PTRCabcpp: Putrescine transport via ABC system (periplasm) | ATP [cytosol] + H2O [cytosol] + Putrescine [periplasm] → ADP [cytosol] + H+ [cytosol] + Phosphate [cytosol] + Putrescine [cytosol] | several | 3.6.3.31 | WP_027973563.1 | -
SALCHS4abcpp: Salmochelin S4 transport via ABC system periplasm | ATP [cytosol] + H2O [cytosol] + Salmochelin-S4 [cytosol] → ADP [cytosol] + H+ [cytosol] + Phosphate [cytosol] + Salmochelin-S4 [periplasm] | several | - | WP_027973921.1 | -
SERt4pp: L-serine via sodium symport (periplasm) | Sodium [periplasm] + L-Serine [periplasm] → Sodium [cytosol] + L-Serine [cytosol] | several | - | WP_027974575.1 | -
THRt4pp: L-threonine  via sodium symport (periplasm) | Sodium [periplasm] + L-Threonine [periplasm] → Sodium [cytosol] + L-Threonine [cytosol] | several | - | WP_027974575.1 | -
UHBZ1t_pp: UHBZ1t LPAREN pp RPAREN | H+ [periplasm] + 4-Hydroxybenzoate [periplasm] ⇌ 4-Hydroxybenzoate [cytosol] + H+ [cytosol] | several | - | WP_027974675.1 | -
URIt2pp: Uridine transport in via proton symport (periplasm) | H+ [periplasm] + Uridine [periplasm] ⇌ H+ [cytosol] + Uridine [cytosol] | several | - | - | -
GTHRDabc2pp: Glutathione export via ABC system (cytoplasm to periplasm) | ATP [cytosol] + Reduced glutathione [cytosol] + H2O [cytosol] → ADP [cytosol] + H+ [cytosol] + Phosphate [cytosol] + Reduced glutathione [periplasm] | several | - | WP_027974465.1 | -
GTHRDabcpp: Reduced glutathione via ABC system (periplasm) | ATP [cytosol] + H2O [cytosol] + Reduced glutathione [periplasm] → ADP [cytosol] + Reduced glutathione [cytosol] + H+ [cytosol] + Phosphate [cytosol] | several | - | - | -

Genes: WP_027973370.1, WP_027973888.1, WP_027973255.1, WP_027973256.1, WP_027974369.1, WP_012027953.1, WP_014638781.1, WP_027973022.1, WP_027973397.1, WP_027974326.1, WP_027974375.1, WP_027973078.1, WP_027973921.1, WP_027974465.1, WP_027973414.1, WP_027973124.1, WP_027973358.1, WP_083959894.1, WP_027973123.1, WP_027973563.1, WP_027974575.1, WP_027974675.1